glycine cleavage

Organism: Synechococcus sp. PCC 11901
Source: CyanoCyc_PCC11901 (gene list; steps from MetaCyc) (computationally predicted pathway/genome database)

Reactions in order:
1. glycine + a [glycine-cleavage complex H protein] N6-[(R)-lipoyl]-L-lysine + H+ <=> a [glycine-cleavage complex H protein] N6-aminomethyldihydrolipoyl-L-lysine + CO2 (EC 1.4.4.2; GCVP-RXN)
   follows step 3
2. a [glycine-cleavage complex H protein] N6-aminomethyldihydrolipoyl-L-lysine + a tetrahydrofolate <=> a [glycine-cleavage complex H protein] N6-dihydrolipoyl-L-lysine + a 5,10-methylenetetrahydrofolate + ammonium (EC 2.1.2.10; GCVT-RXN)
3. a [glycine-cleavage complex H protein] N6-dihydrolipoyl-L-lysine + NAD+ <=> a [glycine-cleavage complex H protein] N6-[(R)-lipoyl]-L-lysine + NADH + H+ (EC 1.8.1.4; RXN-8629)

Genes (4): FEK30_RS12040, FEK30_RS09770, FEK30_RS12845, FEK30_RS05830

Identifier: GLYCLEAV-PWY
Synonyms: glycine cleavage system; glycine decarboxylase complex; gcv system; glycine cleavage complex
Pathway class: Glycine Degradation
Part of: glycine biosynthesis II
Expected taxonomic range: Archaea; Eukaryota; Bacteria
Key reactions: glycine decarboxylase
References: PMID 6426463, 9655933, 11286922, 10806386, 12795594, 6469978, 11495998, 6402507, 6790577, 8655478, 1993704, 16450403, 15272174, 12411477, 15791207, 16051266, 1526969, 12702322, 9934985, 3080433, 1993703, 11752427

Summary (from the reference record of this pathway):
General Background

2-oxo acid dehydrogenase complexes convert 2-oxo acids to the corresponding acyl-CoA derivatives and produce NADH and CO2 in an irreversible reaction. Five members of this family are known at present, including the pyruvate dehydrogenase complex (PDHC), the 2-oxoglutarate dehydrogenase complex (OGDHC), the branched-chain α-keto acid dehydrogenase complex (BCDHC), the glycine cleavage complex (GDHC - this pathway), and the acetoin dehydrogenase complex (ADHC). They all function at strategic points in (usually aerobic) catabolic pathways and are subject to stringent control [PMID 9655933].

With the exception of GDHC, the 2-oxo acid dehydrogenase complexes share a common structure. They consist of three main components, namely a 2-oxo acid dehydrogenase (E1), a dihydrolipoamide acyltransferase (E2), and dihydrolipoamide dehydrogenase (E3). In Gram-positive bacteria and mitochondria, the E1 component is a heterodimer composed of two subunits, while in Gram-negative bacteria it is made of a single type of subunit.

In all cases described so far, many copies of each subunit assemble to form the full complex. For example, the Escherichia coli K-12 pyruvate dehydrogenase comprises 24, 24, and 12 units of the E1, E2, and E3 components, respectively. The core of the complex is made of either 24 (Gram-negative bacteria) or 60 (mitochondria) E2 units, which contain the lipoyl active site in the form of lipoyllysine, as well as binding sites for the other two subunits. E1, which contains a thiamin diphosphate cofactor, catalyzes the binding of the 2-oxo acid to the lipoyl group of E2, which then transfers an acyl group (the nature of the acyl group depends on the particular enzyme) to coenzyme A, forming an acyl-CoA. During this transfer, the lipoyl group is reduced to dihydrolipoyl. E3 then transfers the protons to NAD, forming NADH and restoring the dihydrolipoyllysine group back to lipoyllysine.

Cryoelectron microscopy of PDHC from Geobacillus stearothermophilus [PMID 12411477] and ox kidney [PMID 11752427] has revealed that the E2 inner core is surrounded by an outer shell of E1 and E3 components, with the lipoyl domains confined to the annular space between them where they must make successive journeys between the three types of active sites (E1-E3), which are physically far apart [PMID 12795594].

About This Pathway

In eukaryotes the mitochondrial glycine cleavage complex (glycine decarboxylase complex) is a loosely-associated multienzyme complex that catalyzes the oxidative cleavage of glycine to carbon dioxide, ammonia, and a methylene group, in a multistep reaction (in [PMID 15791207]). The methylene group, carried by 5,10-methylenetetrahydropteroyl mono-L-glutamate, enters cellular one-carbon metabolism. In mammals, it is the primary pathway for glycine catabolism [PMID 6402507].

The glycine cleavage complex is composed of four different proteins: the P-protein (EC 1.4.4.2, glycine dehydrogenase (aminomethyl-transferring)); the T-protein (EC 2.1.2.10, aminomethyltransferase); the L-protein (EC 1.8.1.4, dihydrolipoyl dehydrogenase); and the H-protein (lipoyl-carrier protein, a non-enzyme that contains a lipoyl group that interacts successively with the three other components of the complex during the enzymatic reactions. The L-protein (also known as the E3 component) also participates in the pyruvate decarboxylation to acetyl CoA, the 2-oxoglutarate decarboxylation to succinyl-CoA, and the 2-oxoisovalerate decarboxylation to isobutanoyl-CoA multienzyme systems.

In plants, this complex is known as the glycine decarboxylase complex and functions in photorespiration. Its components from the mitochondria of Pisum sativum (pea) leaf have been extensively studied [PMID 3080433] and reviewed in [PMID 11286922]. In vertebrates, the components of the glycine cleavage complex from Gallus gallus (chicken) have been well studied [PMID 1993704, 1526969, 1993703].

The glycine cleavage complex is also present in bacteria as shown here for the Escherichia coli glycine cleavage system [PMID 11495998]. In addition, components of the glycine cleavage complex have been characterized in archaea including the T-protein from Pyrococcus horikoshii [PMID 15272174] and the L-protein from halophilic archaebacteria [PMID 6426463, 8655478] (although the role of the L-protein in glycine metabolism in halophiles is unclear [PMID 8655478]). In yeast, studies have been done on the regulation of genes encoding components of the glycine cleavage complex [PMID 12702322].

In humans, non-ketotic hyperglycinemia results from deficiency-causing mutations in the genes encoding P-protein, or T-protein. This autosomal recessively inherited disorder results in accumulation of large amounts of glycine in body fluids such as plasma and cerebrospinal fluid, causing severe neurological symptoms [PMID 16450403] and in [PMID 16051266]. Mutations in gene DLD that encodes L-protein can result in lipoamide dehydrogenase deficiency, a disease with multiple physiological symptoms and significant morbidity [PMID 9934985].

Crystal structures of the components of the glycine cleavage complex have been determined from plant, animal, and bacterial sources. References include: P-protein [PMID 15791207], T-protein [PMID 15272174, 16051266], L-protein [PMID 10806386], and H-protein [PMID 10806386].

The reactions of the glycine cleavage complex are reversible, and also provide a route for glycine biosynthesis (see MetaCyc pathway glycine biosynthesis II).
